# Chromatin organisation > nucleosome remodeling > other chromatin remodeling activities > SSO1653-like group > chromatin remodeling factor (Mot1)

Organism: Quercus lobata
Source: MapMan bin assignment (PLAZA 5.0)

Genes assigned to this bin (1):
- QL09p044755

Identifier: 12.4.8.2.2
Parent bin: Chromatin organisation > nucleosome remodeling > other chromatin remodeling activities > SSO1653-like group
